Organism: Paramagnetospirillum marisnigri. Proteins placed by automatic annotation (unreviewed entries).

Sub-pathway: acetyl-CoA from acetate
Step 1 of 2: acetate kinase (EC 2.7.2.1). Genes: ackA (A6A04_07720, A0A178M9I9)
  acetate + ATP = acetyl phosphate + ADP [RHEA:11352]

Pathway: acetyl-CoA biosynthesis (metabolic intermediate biosynthesis) in Paramagnetospirillum marisnigri.
